Galactose metabolism in Aeromonas bestiarum
Subsystem of Aeromonas_bestiarum_S14_bc14_testmultiplegenomes (TheMEMOLab/SalmonMicrobialGenomeAtlas_SMGA), a genome-scale metabolic model of Aeromonas bestiarum. It holds 7 reactions and 10 genes.

1. b-galactosidase, EC 3.2.1.108, 3.2.1.23
   H2O + Lactose => D-Galactose + D-glucose  (cytosol)
   Genes: Aeromonas_bestiarum_S14_bc14__testmultiplegenomes.RAST.CDS.352

2. Galactokinase
   ATP + D-Galactose => ADP + D-galactopyranose 1-phosphate + H+  (cytosol)
   Genes: Aeromonas_bestiarum_S14_bc14__testmultiplegenomes.RAST.CDS.358

3. Galactose-1-Phosphate Uridylyltransferase, EC 2.7.7.10, 2.7.7.64
   D-galactopyranose 1-phosphate + H+ + UTP <=> Diphosphate + UDP-D-galactose(2-)  (cytosol)
   Genes: Aeromonas_bestiarum_S14_bc14__testmultiplegenomes.RAST.CDS.355 or Aeromonas_bestiarum_S14_bc14__testmultiplegenomes.RAST.CDS.356

4. UDPglucose 4-Epimerase, EC 5.1.3.2
   UDPglucose <=> UDP-D-galactose(2-)  (cytosol)
   Genes: Aeromonas_bestiarum_S14_bc14__testmultiplegenomes.RAST.CDS.354 or Aeromonas_bestiarum_S14_bc14__testmultiplegenomes.RAST.CDS.1681 or Aeromonas_bestiarum_S14_bc14__testmultiplegenomes.RAST.CDS.3612

5. UDPglucose-Hexose-1-Phosphate Uridylyltransferase, EC 2.7.7.12
   D-galactopyranose 1-phosphate + UDPglucose <=> D-Glucose 1-phosphate + UDP-D-galactose(2-)  (cytosol)
   Genes: Aeromonas_bestiarum_S14_bc14__testmultiplegenomes.RAST.CDS.356 or Aeromonas_bestiarum_S14_bc14__testmultiplegenomes.RAST.CDS.355

6. UTP-Glucose-1-Phosphate Uridylyltransferase
   D-Glucose 1-phosphate + H+ + UTP <=> Diphosphate + UDPglucose  (cytosol)
   Genes: Aeromonas_bestiarum_S14_bc14__testmultiplegenomes.RAST.CDS.4218

7. Tagatose-bisphosphate aldolase, EC 4.1.2.40
   D-Tagatose 1,6-biphosphate <=> Dihydroxyacetone phosphate + Glyceraldehyde 3-phosphate  (cytosol)
   Genes: Aeromonas_bestiarum_S14_bc14__testmultiplegenomes.RAST.CDS.1340 or Aeromonas_bestiarum_S14_bc14__testmultiplegenomes.RAST.CDS.1347

Genes: Aeromonas_bestiarum_S14_bc14__testmultiplegenomes.RAST.CDS.358, Aeromonas_bestiarum_S14_bc14__testmultiplegenomes.RAST.CDS.355, Aeromonas_bestiarum_S14_bc14__testmultiplegenomes.RAST.CDS.356, Aeromonas_bestiarum_S14_bc14__testmultiplegenomes.RAST.CDS.4218, Aeromonas_bestiarum_S14_bc14__testmultiplegenomes.RAST.CDS.352, Aeromonas_bestiarum_S14_bc14__testmultiplegenomes.RAST.CDS.1340, Aeromonas_bestiarum_S14_bc14__testmultiplegenomes.RAST.CDS.1347, Aeromonas_bestiarum_S14_bc14__testmultiplegenomes.RAST.CDS.354, Aeromonas_bestiarum_S14_bc14__testmultiplegenomes.RAST.CDS.1681, Aeromonas_bestiarum_S14_bc14__testmultiplegenomes.RAST.CDS.3612